# Novobiocin biosynthesis - Blautia argi
KEGG pathway blau00401
Organism: Blautia argi (Prokaryotes > Bacteria > Clostridia > Blautia)
Genes are placed on KEGG's reference pathway by orthology. The organism may not use every step.
Class: Metabolism > Biosynthesis of other secondary metabolites

Reactions:
* L-Tyrosine <=> 3-(4-Hydroxyphenyl)pyruvate. L-Tyrosine + 2-Oxoglutarate <=> 3-(4-Hydroxyphenyl)pyruvate + L-Glutamate (R00734, EC 2.6.1.1, 2.6.1.9). Catalysed by histidinol-phosphate aminotransferase: hisC (DQQ01_14550); aspartate aminotransferase: DQQ01_13830.
* Prephenate => 3-(4-Hydroxyphenyl)pyruvate. Prephenate + NAD+ <=> 3-(4-Hydroxyphenyl)pyruvate + CO2 + NADH + H+ (R01728, EC 1.3.1.12). Catalysed by prephenate dehydrogenase: DQQ01_08240.
